Transport, Outer Membrane in Caloranaerobacter ferrireducens DY22619
Subsystem of EMBL GEMs Caloranaerobacter ferrireducens DY22619, a genome-scale metabolic model of Caloranaerobacter ferrireducens DY22619. It holds 7 reactions and 1 gene.
The model file names no subsystems; reactions are grouped by the subsystem or pathway that their identifiers have in BiGG, VMH, KEGG or MetaCyc, so a group may be only a fragment of its pathway.

- 3-Methylbutanoic acid [extracellular space] ⇌ 3-Methylbutanoic acid [periplasm]. 3-methylbutanoic acid transport via diffusion (extracellular to periplasm), encoded by WP_083238778.1.
- 3-Oxoadipate [extracellular space] ⇌ 3-Oxoadipate [periplasm]. 3OXOADPt LPAREN ex RPAREN, no gene assigned.
- 4-Hydroxybenzoate [extracellular space] ⇌ 4-Hydroxybenzoate [periplasm]. 4-Hydroxybenzoate transport (extracellular), encoded by WP_083238778.1.
- Guanine [extracellular space] ⇌ Guanine [periplasm]. Guanine transport via diffusion (extracellular to periplasm), encoded by WP_083238778.1.
- Nitrogen [extracellular space] ⇌ Nitrogen [periplasm]. Nitrogen exchange, diffusion (extra-organism to periplasm), encoded by WP_083238778.1.
- H+ [periplasm] + Salmochelin-S4-Fe-III [extracellular space] → H+ [cytosol] + Salmochelin-S4-Fe-III [periplasm]. Salmochelin S4 Fe III transport via ton system extracellular, no gene assigned.
- Toluene [extracellular space] ⇌ Toluene [periplasm]. Toluene  outer membrane porin transport, encoded by WP_083238778.1.